KDO(2)-lipid A biosynthesis in Candidatus Palibaumannia cicadellinicola

Class: Glycolipid biosynthesis. Proteins placed by automatic annotation (unreviewed entries).

Other members. Genes: acpP (AB162_382, A0A0K2BLP3)
